Pathway: Bacterial secretion system - Tsukamurella tyrosinosolvens
KEGG pathway tsm03070
Organism: Tsukamurella tyrosinosolvens (Prokaryotes > Bacteria > Actinomycetota > Tsukamurella)
The steps and any description are KEGG's general ones. This genome's genes are matched to them by orthology.
Class: Environmental Information Processing > Membrane transport

Genes
* ASU32_10550: protein-export membrane protein SecD [K03072]
* ASU32_10555: protein-export membrane protein SecF [K03074]
* ASU32_03815: preprotein translocase subunit SecE [K03073]
* ASU32_13995: preprotein translocase subunit SecG [K03075]
* ASU32_19690: preprotein translocase subunit SecY [K03076]
* ASU32_10545: preprotein translocase subunit YajC [K03210]
* ASU32_10225: membrane protein insertase YidC [K03217]
* ASU32_24055: membrane protein insertase YidC [K03217]
* ASU32_12715: accessory Sec system translocase SecA2 [K03070; EC 7.4.2.8]
* ASU32_17665: preprotein translocase subunit SecA [K03070; EC 7.4.2.8]
* ASU32_08725: signal recognition particle-docking protein FtsY [K03110]
* ASU32_08800: signal recognition particle protein [K03106; EC 3.6.5.4]
* ASU32_11825: Sec-independent protein translocase TatA [K03116]
* ASU32_17725: twin arginine-targeting protein translocase TatB [K03117]
* ASU32_11830: twin arginine-targeting protein translocase TatC [K03118]
